A KEGG organism pathway
Organism: Halosquirtibacter laminarini (Prokaryotes > Bacteria > Bacteroidota > Halosquirtibacter)
Genes are placed on KEGG's reference pathway by orthology. The organism may not use every step.
Only part of this genome's gene assignments is listed here.

## Reactions
  UDP-N-acetyl-alpha-D-glucosamine => UDP-N-acetyl-3-(1-carboxyvinyl)-D-glucosamine. Phosphoenolpyruvate + UDP-N-acetyl-alpha-D-glucosamine <=> UDP-N-acetyl-3-(1-carboxyvinyl)-D-glucosamine + Orthophosphate (R00660, EC 2.5.1.7). Catalysed by UDP-N-acetylglucosamine 1-carboxyvinyltransferase: murA (K4L44_11720).
  UDP-N-acetyl-3-(1-carboxyvinyl)-D-glucosamine => UDP-N-acetylmuramate. UDP-N-acetylmuramate + NAD+ <=> UDP-N-acetyl-3-(1-carboxyvinyl)-D-glucosamine + NADH + H+ (R03191, EC 1.3.1.98). Catalysed by UDP-N-acetylmuramate dehydrogenase: murB (K4L44_11215).
  UDP-N-acetylmuramate => UDP-N-acetylmuramoyl-L-alanine. ATP + UDP-N-acetylmuramate + L-Alanine <=> ADP + Orthophosphate + UDP-N-acetylmuramoyl-L-alanine (R03193, EC 6.3.2.8). Catalysed by UDP-N-acetylmuramate--alanine ligase: murC (K4L44_12170).
  UDP-N-acetylmuramoyl-L-alanine => UDP-N-acetylmuramoyl-L-alanyl-D-glutamate. ATP + UDP-N-acetylmuramoyl-L-alanine + D-Glutamate <=> ADP + Orthophosphate + UDP-N-acetylmuramoyl-L-alanyl-D-glutamate (R02783, EC 6.3.2.9). Catalysed by UDP-N-acetylmuramoylalanine--D-glutamate ligase: murD (K4L44_12185).
  UDP-N-acetylmuramoyl-L-alanyl-gamma-D-glutamyl-L-lysine + D-Alanyl-D-alanine => UDPMurNAc(oyl-L-Ala-D-gamma-Glu-L-Lys-D-Ala-D-Ala). ATP + UDP-N-acetylmuramoyl-L-alanyl-gamma-D-glutamyl-L-lysine + D-Alanyl-D-alanine <=> ADP + Orthophosphate + UDPMurNAc(oyl-L-Ala-D-gamma-Glu-L-Lys-D-Ala-D-Ala) (R04573, EC 6.3.2.10). Catalysed by Alr-MurF fusion protein: K4L44_12755.
  UDPMurNAc(oyl-L-Ala-D-gamma-Glu-L-Lys-D-Ala-D-Ala) + di-trans,poly-cis-Undecaprenyl phosphate => MurAc(oyl-L-Ala-D-gamma-Glu-L-Lys-D-Ala-D-Ala)-diphospho-undecaprenol. UDPMurNAc(oyl-L-Ala-D-gamma-Glu-L-Lys-D-Ala-D-Ala) + di-trans,poly-cis-Undecaprenyl phosphate <=> UMP + MurAc(oyl-L-Ala-D-gamma-Glu-L-Lys-D-Ala-D-Ala)-diphospho-undecaprenol (R05629, EC 2.7.8.13). Catalysed by phospho-N-acetylmuramoyl-pentapeptide-transferase: mraY (K4L44_12190).
  MurAc(oyl-L-Ala-D-gamma-Glu-L-Lys-D-Ala-D-Ala)-diphospho-undecaprenol => Undecaprenyl-diphospho-N-acetylmuramoyl-(N-acetylglucosamine)-L-alanyl-gamma-D-glutamyl-L-lysyl-D-alanyl-D-alanine. MurAc(oyl-L-Ala-D-gamma-Glu-L-Lys-D-Ala-D-Ala)-diphospho-undecaprenol + UDP-N-acetyl-alpha-D-glucosamine <=> Undecaprenyl-diphospho-N-acetylmuramoyl-(N-acetylglucosamine)-L-alanyl-gamma-D-glutamyl-L-lysyl-D-alanyl-D-alanine + UDP (R05662, EC 2.4.1.227). Catalysed by UDP-N-acetylglucosamine--N-acetylmuramyl-(pentapeptide) pyrophosphoryl-undecaprenol N-acetylglucosamine transferase: murG (K4L44_12175).
  UDP-N-acetylmuramoyl-L-alanyl-gamma-D-glutamyl-meso-2,6-diaminopimelate + D-Alanyl-D-alanine => UDP-N-acetylmuramoyl-L-alanyl-D-glutamyl-6-carboxy-L-lysyl-D-alanyl-D-alanine. ATP + UDP-N-acetylmuramoyl-L-alanyl-gamma-D-glutamyl-meso-2,6-diaminopimelate + D-Alanyl-D-alanine <=> ADP + Orthophosphate + UDP-N-acetylmuramoyl-L-alanyl-D-glutamyl-6-carboxy-L-lysyl-D-alanyl-D-alanine (R04617, EC 6.3.2.10). Catalysed by Alr-MurF fusion protein: K4L44_12755.
  UDP-N-acetylmuramoyl-L-alanyl-D-glutamyl-6-carboxy-L-lysyl-D-alanyl-D-alanine + di-trans,poly-cis-Undecaprenyl phosphate => Undecaprenyl-diphospho-N-acetylmuramoyl-L-alanyl-D-glutamyl-meso-2,6-diaminopimeloyl-D-alanyl-D-alanine. UDP-N-acetylmuramoyl-L-alanyl-D-glutamyl-6-carboxy-L-lysyl-D-alanyl-D-alanine + di-trans,poly-cis-Undecaprenyl phosphate <=> UMP + Undecaprenyl-diphospho-N-acetylmuramoyl-L-alanyl-D-glutamyl-meso-2,6-diaminopimeloyl-D-alanyl-D-alanine (R05630, EC 2.7.8.13). Catalysed by phospho-N-acetylmuramoyl-pentapeptide-transferase: mraY.
  Undecaprenyl-diphospho-N-acetylmuramoyl-L-alanyl-D-glutamyl-meso-2,6-diaminopimeloyl-D-alanyl-D-alanine => Undecaprenyl-diphospho-N-acetylmuramoyl-(N-acetylglucosamine)-L-alanyl-D-glutamyl-meso-2,6-diaminopimeloyl-D-alanyl-D-alanine. Undecaprenyl-diphospho-N-acetylmuramoyl-L-alanyl-D-glutamyl-meso-2,6-diaminopimeloyl-D-alanyl-D-alanine + UDP-N-acetyl-alpha-D-glucosamine <=> Undecaprenyl-diphospho-N-acetylmuramoyl-(N-acetylglucosamine)-L-alanyl-D-glutamyl-meso-2,6-diaminopimeloyl-D-alanyl-D-alanine + UDP (R05032, EC 2.4.1.227). Catalysed by UDP-N-acetylglucosamine--N-acetylmuramyl-(pentapeptide) pyrophosphoryl-undecaprenol N-acetylglucosamine transferase: murG.
  UDP-N-acetyl-3-(1-carboxyvinyl)-D-glucosamine => UDP-N-acetylmuramate. UDP-N-acetylmuramate + NADP+ <=> UDP-N-acetyl-3-(1-carboxyvinyl)-D-glucosamine + NADPH + H+ (R03192, EC 1.3.1.98). Catalysed by UDP-N-acetylmuramate dehydrogenase: murB.
  trans,trans-Farnesyl diphosphate => di-trans,poly-cis-Undecaprenyl diphosphate. trans,trans-Farnesyl diphosphate + 8 Isopentenyl diphosphate <=> di-trans,poly-cis-Undecaprenyl diphosphate + 8 Diphosphate (R06447, EC 2.5.1.31). Catalysed by undecaprenyl diphosphate synthase: K4L44_02650.
  di-trans,poly-cis-Undecaprenyl diphosphate => di-trans,poly-cis-Undecaprenyl phosphate. di-trans,poly-cis-Undecaprenyl diphosphate + H2O <=> di-trans,poly-cis-Undecaprenyl phosphate + Orthophosphate (R05627, EC 3.6.1.27). Catalysed by undecaprenyl-diphosphatase: K4L44_14645.

## Other genes on the map
  K4L44_12200: transpeptidase family protein [K03587; EC 3.4.16.4]
  K4L44_09135: PBP1A family penicillin-binding protein [K05366; EC 2.4.99.28, 3.4.16.4]
  pbpC (K4L44_12575): penicillin-binding protein 1C [K05367; EC 2.4.99.28]
  mrdA (K4L44_01130): penicillin-binding protein 2 [K05515; EC 3.4.16.4]
  rodA (K4L44_01135): peptidoglycan glycosyltransferase [K05837; EC 2.4.99.28]

Name of this pathway: Peptidoglycan biosynthesis - Halosquirtibacter laminarini
KEGG pathway hlam00550
Class: Metabolism > Glycan biosynthesis and metabolism

Peptidoglycan is a macromolecule made of long aminosugar strands cross-linked by short peptides. It forms the cell wall in bacteria surrounding the cytoplasmic membrane. The glycan strands are typically comprised of repeating N-acetylglucosamine (GlcNAc) and N-acetylmuramic acid (MurNAc) disaccharides. Each MurNAc is linked to a peptide of three to five amino acid residues. Disaccharide subunits are first assembled on the cytoplasmic side of the bacterial membrane on a polyisoprenoid anchor (lipid I and II). Polymerization of disaccharide subunits by transglycosylases and cross-linking of glycan strands by transpeptidases occur on the other side of the membrane. Bacterial cell wall biosynthesis inhibitors form a major class of antibiotics.
